RNA degradation - Psychrobacter noctis
KEGG pathway pnoc03018
Organism: Psychrobacter noctis (Prokaryotes > Bacteria > other Gammaproteobacteria > Psychrobacter)
The steps and any description are KEGG's general ones. This genome's genes are matched to them by orthology.
Only part of this genome's gene assignments is listed here.
Class: Genetic Information Processing > Folding, sorting and degradation

The correct processing, quality control and turnover of cellular RNA molecules are critical to many aspects in the expression of genetic information. In eukaryotes, two major pathways of mRNA decay exist and both pathways are initiated by poly(A) shortening of the mRNA. In the 5' to 3' pathway, this is followed by decapping which then permits the 5' to 3' exonucleolytic degradation of transcripts. In the 3' to 5' pathway, the exosome, a large multisubunit complex, plays a key role. The exosome exists in archaeal cells, too. In bacteria, endoribonuclease E, a key enzyme involved in RNA decay and processing, organizes a protein complex called degradosome. RNase E or R interacts with the phosphate-dependent exoribonuclease polynucleotide phosphorylase, DEAD-box helicases, and additional factors in the RNA-degrading complex.

Genes:
- rho (IEE84_12120): transcription termination factor Rho [K03628]
